A KEGG organism pathway
Organism: Metallosphaera sedula DSM 5348 (Prokaryotes > Archaea > Thermoproteota > Metallosphaera)
Projected from a reference pathway through KEGG orthologs, so not all of it need apply to this organism.

Genes
- Msed_2110: DNA-(apurinic or apyrimidinic site) lyase [K10773; EC 3.2.2.-, 4.2.99.18]
- Msed_0051: DNA polymerase sliding clamp subunit B [K04802]
- Msed_1792: Proliferating cell nuclear antigen, PCNA [K04802]
- Msed_2250: DNA polymerase sliding clamp subunit A [K04802]
- Msed_0212: flap endonuclease 1 [K04799; EC 3.1.-.-]
- Msed_0150: DNA ligase I, ATP-dependent Dnl1 [K10747; EC 6.5.1.1, 6.5.1.6, 6.5.1.7]
- Msed_0720: Uracil-DNA glycosylase superfamily [K21929; EC 3.2.2.27]
- Msed_2071: phage SPO1 DNA polymerase-related protein [K21929; EC 3.2.2.27]
- Msed_1434: exodeoxyribonuclease III Xth [K01142; EC 3.1.11.2]
- Msed_0729: Endonuclease IV [K01151; EC 3.1.21.2]

Name of this pathway: Base excision repair - Metallosphaera sedula DSM 5348
KEGG pathway mse03410
Class: Genetic Information Processing > Replication and repair
